A KEGG organism pathway
Organism: Pragia fontium (Prokaryotes > Bacteria > Enterobacteria > Pragia)
The steps and any description are KEGG's general ones. This genome's genes are matched to them by orthology.

Reactions:
L-Glutamate => L-Glutamyl 5-phosphate. ATP + L-Glutamate <=> ADP + L-Glutamyl 5-phosphate (R00239, EC 2.7.2.11). Catalysed by glutamate 5-kinase: QQ39_12510.
L-Glutamyl 5-phosphate => L-Glutamate 5-semialdehyde. L-Glutamate 5-semialdehyde + Orthophosphate + NADP+ <=> L-Glutamyl 5-phosphate + NADPH + H+ (R03313, EC 1.2.1.41). Catalysed by glutamate-5-semialdehyde dehydrogenase: QQ39_12505.

The pathway described above: Carbapenem biosynthesis - Pragia fontium
KEGG pathway pfq00332
Class: Metabolism > Biosynthesis of other secondary metabolites

Carbapenems are broad-spectrum beta-lactam antibiotics, which are often considered as the antibiotics of last resort. A naturally occurring carbapenem, thienamycin, was first discovered in Streptomyces cattleya. This diagram shows how a simple carbapenem, carbapenem-3-carboxylate, is synthesized from malonyl-CoA and pyrroline-5-carboxylate. For structurally complex carbapenems, such as thienamycin, olivanic acid, epi-thienamycin and carbapenems of the OA-6129 group, uncertainty remains about the mechanism and timing for the inversion of the C-5 carbapenam bridgehead, the desaturation of the C-2/C-3 bond and the attachment of the C-2 and C-6 side chains.
